# External stimuli response > pathogen > defense mechanisms > systemic acquired resistance (SAR)

Organism: Spirodela polyrhiza
Source: MapMan bin assignment (MapMan store resource 545)

External stimuli response > pathogen > defense mechanisms > systemic acquired resistance (SAR) > regulatory protein (NPR1) (1):
- spipo5g0007500

External stimuli response > pathogen > defense mechanisms > systemic acquired resistance (SAR) > NPR1-interactive transcription factor (TGA) (2):
- spipo22g0018400
- spipo3g0021500

External stimuli response > pathogen > defense mechanisms > systemic acquired resistance (SAR) > regulatory protein (CBP60/SARD) (4):
spipo10g0010900, spipo28g0018500, spipo3g0027800, spipo5g0025400

External stimuli response > pathogen > defense mechanisms > systemic acquired resistance (SAR) > disease resistance mediator (MLO2/6/12) (2):
- spipo1g0035100
- spipo4g0011500

External stimuli response > pathogen > defense mechanisms > systemic acquired resistance (SAR) > pipecolic acid metabolism (2):
spipo0g0136900, spipo5g0048400

Identifier: 26.9.3.1
Parent bin: External stimuli response > pathogen > defense mechanisms
Child terms with annotated genes: External stimuli response > pathogen > defense mechanisms > systemic acquired resistance (SAR) > regulatory protein (NPR1) (1); External stimuli response > pathogen > defense mechanisms > systemic acquired resistance (SAR) > NPR1-interactive transcription factor (TGA) (2); External stimuli response > pathogen > defense mechanisms > systemic acquired resistance (SAR) > regulatory protein (CBP60/SARD) (4); External stimuli response > pathogen > defense mechanisms > systemic acquired resistance (SAR) > disease resistance mediator (MLO2/6/12) (2); External stimuli response > pathogen > defense mechanisms > systemic acquired resistance (SAR) > pipecolic acid metabolism (2)
